# Cell wall organisation > pectin > homogalacturonan > modification and degradation

Organism: Setaria italica
Source: MapMan bin assignment (PLAZA 5.0)

Cell wall organisation > pectin > homogalacturonan > modification and degradation > pectin methylesterase (38):
- Seita.1G129700
- Seita.1G277100
- Seita.1G343000
- Seita.1G371700
- Seita.1G371800
- Seita.2G137200
- Seita.2G214500
- Seita.2G263400
- Seita.2G384400
- Seita.2G414500
- Seita.2G430600
- Seita.2G441400
- Seita.3G174200
- Seita.3G333900
- Seita.3G370800
- Seita.4G042100
- Seita.4G277000
- Seita.5G022500
- Seita.5G022600
- Seita.5G027700
- Seita.5G058300
- Seita.5G238200
- Seita.5G313900
- Seita.5G402500
- Seita.5G450500
- Seita.6G026700
- Seita.6G168400
- Seita.6G168500
- Seita.7G104600
- Seita.7G123200
- Seita.7G192100
- Seita.7G258300
- Seita.8G075500
- Seita.8G237600
- Seita.9G259700
- Seita.9G373000
- Seita.9G434800
- Seita.9G525400

Identifier: 21.3.1.2
Parent bin: Cell wall organisation > pectin > homogalacturonan
Child terms with annotated genes: Cell wall organisation > pectin > homogalacturonan > modification and degradation > pectin methylesterase (38)
